A KEGG organism pathway
Organism: Gorilla gorilla gorilla (western lowland gorilla) (Eukaryotes > Animals > Mammals > Primates)
Genes are placed on KEGG's reference pathway by orthology. The organism may not use every step.

Interactions and regulation (reference wiring, genes placed by orthology)
- TLR4 indirectly activates TICAM1.
- TICAM1 indirectly induces expression of IFNB1, CCL5 and CCL2.
- IFNG activates IFNGR1/IFNGR2.
- IFNGR1/IFNGR2 indirectly activates NOS2.
- TNF activates TNFRSF1A.
- TNFRSF1A indirectly activates NOS2.
- The complex of TLR6 + TLR2 activates MYD88.
- MYD88 activates IRAK1/IRAK4.
- MYD88 indirectly activates NOS2.
- IRAK1/IRAK4 activates TRAF6.
- TRAF6 indirectly activates MAP2K4/101154090 [MAP2K4] and IKBKG group (IKBKG, CHUK, IKBKB, 115932121 [IKBKG]).
- TRAF6 indirectly activates MAPK3/MAPK1 and MAPK12 group (MAPK12, MAPK11, MAPK13, MAPK14) by phosphorylation.
- MAP2K4/101154090 [MAP2K4] activates MAPK8/MAPK10/MAPK9 by phosphorylation.
- MAPK8/MAPK10/MAPK9 activates FOS/JUN by phosphorylation.
- FOS/JUN induces expression of IFNB1, CCL5, CCL2, TNF, IL12A/IL12B, IL6, CXCL8 and CCL3/101139671 [CCL3]/129533794 [CCL3].
- MAPK12 group activates FOS/JUN.
- MAPK12 group indirectly activates PPP2R1A group (PPP2R1A, PPP2R1B, PPP2R2A, PPP2R2D, PPP2R2B, PPP2R2C, PPP2CB, PPP2CA).
- PPP2R1A group inhibits IRAK1/IRAK4 by dephosphorylation.
- MAPK3/MAPK1 activates FOS/JUN.
- IKBKG group phosphorylates NFKBIA.
- NFKBIA dissociates from NFKB1/RELA.
- NFKB1/RELA activates PPP2R1A group.
- NFKB1/RELA induces expression of IL1B.
- 101154047 [TLR9] activates MYD88.
- CALR inhibits C1QA/C1QB/C1QC.
- IL10 indirectly inhibits NOS2.
- TGFB1/TGFB2/TGFB3 indirectly inhibits NOS2.
- 101139668 [ACE]/101145787 [ACE] inhibits KNG1.
- KNG1 activates BDKRB2.
- BDKRB2 activates GNAQ group (GNAQ, GNA11, GNA14, GNA15, 101149632 [GNA11], 129531713 [GNA11]).
- GNAQ group indirectly activates PLCB3 group (PLCB3, PLCB2, PLCB1, PLCB4).
- GNAI3 group (GNAI3, GNAI2, GNAI1, GNAO1) indirectly activates PLCB3 group.
- GNAS/GNAL/101132215 [GNAS] indirectly activates ADCY1.
- PIK3R3 group (PIK3R3, PIK3R1, PIK3R2, PIK3CA, PIK3CD, PIK3CB) activates AKT2/AKT3/AKT1 via Phosphatidylinositol-3,4,5-trisphosphate.
- FASLG activates FAS.
- FAS activates FADD.
- FADD activates CASP8.
- FADD binds CFLAR.
- CFLAR inhibits CASP8.
- TNFRSF1A indirectly activates FADD.
- The complex of TGFBR1 + TGFBR2 activates SMAD2 by phosphorylation.
- SMAD2 induces expression of SERPINE1.
- FAS indirectly activates CASP8.
- CASP8 indirectly activates NFKBIA.
- NFKB1/RELA induces expression of IL2.
- The complex of 101135313 [TRBV]/101137374 [TRBV] + CD3D group (CD3D, CD3E, CD3G, CD247) indirectly activates CASP8.

Genes
- PIK3CA (101143811): phosphatidylinositol 4,5-bisphosphate 3-kinase catalytic subunit alpha isoform [K00922; EC 2.7.1.153]
- PIK3CD (101146434): phosphatidylinositol 4,5-bisphosphate 3-kinase catalytic subunit delta isoform isoform X1 [K00922; EC 2.7.1.153]
- PIK3CB (101152123): phosphatidylinositol 4,5-bisphosphate 3-kinase catalytic subunit beta isoform [K00922; EC 2.7.1.153]
- 101139668: LOW QUALITY PROTEIN: angiotensin-converting enzyme-like protein Ace3 [K01283; EC 3.4.15.1]
- 101145787: angiotensin-converting enzyme isoform X2 [K01283; EC 3.4.15.1]
- FADD (101134274): FAS-associated death domain protein [K02373]
- NFKB1 (101153465): nuclear factor NF-kappa-B p105 subunit isoform X1 [K02580]
- PIK3R3 (101129336): phosphatidylinositol 3-kinase regulatory subunit gamma isoform X1 [K02649]
- PIK3R1 (101130978): phosphatidylinositol 3-kinase regulatory subunit alpha isoform X2 [K02649]
- PIK3R2 (101135298): phosphatidylinositol 3-kinase regulatory subunit beta [K02649]
- TNF (129534132): tumor necrosis factor [K03156]
- TNFRSF1A (101149216): tumor necrosis factor receptor superfamily member 1A [K03158]
- TRAF6 (101152087): TNF receptor-associated factor 6 [K03175; EC 2.3.2.27]
- PPP2R1A (101142397): serine/threonine-protein phosphatase 2A 65 kDa regulatory subunit [K03456]
- PPP2R1B (101145146): serine/threonine-protein phosphatase 2A 65 kDa regulatory subunit [K03456]
- KNG1 (101138554): kininogen-1 [K03898]
- BDKRB2 (101132514): B2 bradykinin receptor isoform X1 [K03916]
- SERPINE1 (101149162): plasminogen activator inhibitor 1 [K03982]
- C1QA (129533651): complement C1q subcomponent subunit A [K03986]
- C1QB (101124764): complement C1q subcomponent subunit B [K03987]
- C1QC (101141927): complement C1q subcomponent subunit C isoform X1 [K03988]
- C3 (101139062): complement C3 [K03990]
- PPP2R2A (101129571): serine/threonine-protein phosphatase 2A 55 kDa regulatory subunit [K04354]
- PPP2R2D (101132841): LOW QUALITY PROTEIN: serine/threonine-protein phosphatase 2A 55 kDa regulatory subunit [K04354]
- PPP2R2B (101135043): serine/threonine-protein phosphatase 2A 55 kDa regulatory subunit [K04354]
- PPP2R2C (101140471): protein phosphatase 2, regulatory subunit B, gamma isoform X2 [K04354]
- MAPK3 (101135988): LOW QUALITY PROTEIN: mitogen-activated protein kinase 3 [K04371; EC 2.7.11.24]
- MAPK1 (101140164): mitogen-activated protein kinase 1 [K04371; EC 2.7.11.24]
- FOS (101127590): proto-oncogene c-Fos [K04379]
- PPP2CB (101125226): serine/threonine-protein phosphatase 2A catalytic subunit beta isoform [K04382; EC 3.1.3.16]
- PPP2CA (101152519): serine/threonine-protein phosphatase 2A catalytic subunit alpha isoform [K04382; EC 3.1.3.16]
- TGFBR2 (101146131): TGF-beta receptor type-2 isoform X2 [K04388; EC 2.7.11.30]
- FASLG (101137781): tumor necrosis factor ligand superfamily member 6 isoform X1 [K04389]
- FAS (101152441): tumor necrosis factor receptor superfamily member 6 isoform X3 [K04390]
- CASP8 (101138898): caspase-8 isoform X1 [K04398; EC 3.4.22.61]
- MAP2K4 (101143954): dual specificity mitogen-activated protein kinase kinase 4 isoform X1 [K04430; EC 2.7.12.2]
- 101154090: dual specificity mitogen-activated protein kinase kinase 4 [K04430; EC 2.7.12.2]
- MAPK8 (101124033): mitogen-activated protein kinase 8 isoform X2 [K04440; EC 2.7.11.24]
- MAPK10 (101133141): mitogen-activated protein kinase 10 isoform X1 [K04440; EC 2.7.11.24]
- MAPK9 (101152026): mitogen-activated protein kinase 9 isoform X1 [K04440; EC 2.7.11.24]
- MAPK12 (101134492): mitogen-activated protein kinase 12 isoform X1 [K04441; EC 2.7.11.24]
- MAPK11 (101134843): mitogen-activated protein kinase 11 [K04441; EC 2.7.11.24]
- MAPK13 (101148438): mitogen-activated protein kinase 13 isoform X3 [K04441; EC 2.7.11.24]
- MAPK14 (101152640): mitogen-activated protein kinase 14 isoform X1 [K04441; EC 2.7.11.24]
- JUN (101145729): transcription factor AP-1 [K04448]
- AKT2 (101137723): RAC-beta serine/threonine-protein kinase isoform X1 [K04456; EC 2.7.11.1]
- AKT3 (101138019): RAC-gamma serine/threonine-protein kinase [K04456; EC 2.7.11.1]
- AKT1 (129526696): RAC-alpha serine/threonine-protein kinase [K04456; EC 2.7.11.1]
- CHUK (101137405): inhibitor of nuclear factor kappa-B kinase subunit alpha isoform X1 [K04467; EC 2.7.11.10]
- SMAD2 (101154310): mothers against decapentaplegic homolog 2 isoform X1 [K04500]
- IL1B (101130571): interleukin-1 beta [K04519]
- GNAO1 (101150695): guanine nucleotide-binding protein G(o) subunit alpha isoform X1 [K04534]
- GNAI3 (101125616): guanine nucleotide-binding protein G(i) subunit alpha [K04630]
- GNAI2 (101150178): guanine nucleotide-binding protein G(I) subunit alpha-2 isoform X1 [K04630]
- GNAI1 (101154597): guanine nucleotide-binding protein G(i) subunit alpha-1 [K04630]
- 101132215: neuroendocrine secretory protein 55 [K04632]
- GNAS (109023045): guanine nucleotide-binding protein G(s) subunit alpha isoform X10 [K04632]
- GNAL (101129289): guanine nucleotide-binding protein G(olf) subunit alpha isoform X2 [K04633]
- GNAQ (101149651): guanine nucleotide-binding protein G(q) subunit alpha [K04634]
- GNA11 (101129671): guanine nucleotide-binding protein subunit alpha-11 [K04635]
- 101149632: guanine nucleotide-binding protein subunit alpha-11 [K04635]
- 129531713: guanine nucleotide-binding protein subunit alpha-11 [K04635]
- GNA14 (101148932): guanine nucleotide-binding protein subunit alpha-14 [K04636]
- GNA15 (101149616): guanine nucleotide-binding protein subunit alpha-15 [K04637]
- TGFBR1 (101128510): TGF-beta receptor type-1 [K04674; EC 2.7.11.30]
- IFNG (101151755): interferon gamma [K04687]
- CFLAR (101130329): CASP8 and FADD-like apoptosis regulator isoform X1 [K04724]
- MYD88 (101141837): myeloid differentiation primary response protein MyD88 [K04729]
- IRAK1 (101140803): interleukin-1 receptor-associated kinase 1 isoform X1 [K04730; EC 2.7.11.1]
- IRAK4 (101141826): interleukin-1 receptor-associated kinase 4 isoform X1 [K04733; EC 2.7.11.1]
- NFKBIA (101128204): NF-kappa-B inhibitor alpha [K04734]
- RELA (101150285): transcription factor p65 [K04735]
- IFNGR1 (101150227): interferon gamma receptor 1 isoform X1 [K05132]
- IFNGR2 (101144355): interferon gamma receptor 2 [K05133]
- IL6 (101151687): interleukin-6 isoform X1 [K05405]
- IL12A (101150677): interleukin-12 subunit alpha isoform X1 [K05406]
- 101139671: uncharacterized protein LOC101139671 [K05408]
- CCL3 (101153934): C-C motif chemokine 3 [K05408]
- 129533794: C-C motif chemokine 3-like 1 [K05408]
- IFNB1 (101137136): interferon beta [K05415]
- IL12B (101141274): interleukin-12 subunit beta [K05425]
- IL2 (101132394): interleukin-2 [K05429]
- IL10 (101130439): interleukin-10 [K05443]
- TICAM1 (101143359): TIR domain-containing adapter molecule 1 [K05842]
- PLCB3 (101129357): 1-phosphatidylinositol 4,5-bisphosphate phosphodiesterase beta-3 [K05858; EC 3.1.4.11]
- PLCB2 (101140350): 1-phosphatidylinositol 4,5-bisphosphate phosphodiesterase beta-2 isoform X1 [K05858; EC 3.1.4.11]
- PLCB1 (101153613): 1-phosphatidylinositol 4,5-bisphosphate phosphodiesterase beta-1 isoform X1 [K05858; EC 3.1.4.11]
- PLCB4 (101154323): 1-phosphatidylinositol 4,5-bisphosphate phosphodiesterase beta-4 [K05858; EC 3.1.4.11]
- CD3D (101150395): T-cell surface glycoprotein CD3 delta chain [K06450]
- CD3E (101149676): T-cell surface glycoprotein CD3 epsilon chain [K06451]
- CD3G (101151025): T-cell surface glycoprotein CD3 gamma chain isoform X3 [K06452]
- CD247 (101133929): T-cell surface glycoprotein CD3 zeta chain isoform X1 [K06453]
- IKBKB (101141659): inhibitor of nuclear factor kappa-B kinase subunit beta isoform X1 [K07209; EC 2.7.11.10]
- IKBKG (101145841): NF-kappa-B essential modulator isoform X1 [K07210]
- 115932121: NF-kappa-B essential modulator-like [K07210]
- ADCY1 (101125943): adenylate cyclase type 1 [K08041; EC 4.6.1.1]
- CALR (101149397): calreticulin [K08057]
- CXCL8 (101130732): interleukin-8 [K10030]
- TLR2 (101128447): toll-like receptor 2 precursor [K10159]
- TLR4 (101148715): toll-like receptor 4 precursor [K10160]
- 101154047: toll-like receptor 9 isoform X1 [K10161]
- TLR6 (101128798): toll-like receptor 6 isoform X1 [K10169]
- 101135313: uncharacterized protein LOC101135313 [K10785]
- 101137374: uncharacterized protein LOC101137374 [K10785]
- CCL5 (101125807): C-C motif chemokine 5 isoform X1 [K12499]
- NOS2 (101134923): nitric oxide synthase, inducible [K13241; EC 1.14.13.39]
- TGFB1 (101124474): transforming growth factor beta-1 proprotein isoform X2 [K13375]
- TGFB2 (101125504): transforming growth factor beta-2 proprotein isoform X2 [K13376]
- TGFB3 (101133741): transforming growth factor beta-3 proprotein [K13377]
- CCL2 (101134802): C-C motif chemokine 2 [K14624]

This pathway is Chagas disease - Gorilla gorilla gorilla (western lowland gorilla).
KEGG pathway ggo05142
Class: Human Diseases > Infectious disease: parasitic
